Glycerol degradation via glycerol kinase pathway in Suhomyces tanzawaensis NRRL Y-17324

Class: Polyol metabolism. Proteins placed by automatic annotation (unreviewed entries).

Other members. Genes: CANTADRAFT_21286 (A0A1E4SKR7)
